Vagococcus intermedius STAA11
=============================

Carbohydrate-active enzymes of this genome, by CAZy family (locus or protein name [GenBank protein]).
Taxonomy ID: 2991418
Lineage: cellular organisms; Bacteria; Bacillati; Bacillota; Bacilli; Lactobacillales; Enterococcaceae; Vagococcus
Glycoside Hydrolases (GH) in 32 proteins; GlycosylTransferases (GT) in 13 proteins; Carbohydrate Esterases (CE) in 2 proteins; Auxiliary Activitys (AA) in 2 proteins; Carbohydrate-Binding Modules (CBM) in 8 proteins

GH1
  OL234_05965 [WEG72532.1]
  OL234_08825 [WEG73058.1]
  OL234_07825 [WEG72881.1]
  OL234_01860 [WEG73679.1]
  OL234_07750 [WEG72869.1]
  OL234_05945 [WEG72528.1]
  OL234_09060 [WEG73103.1]
  OL234_04235 [WEG74110.1]
  OL234_03395 [WEG73969.1]
GH3
  OL234_01580 [WEG73624.1]
  OL234_07595 (BglX) [WEG72842.1]
  OL234_03495 [WEG73987.1]
GH4
  OL234_08805 [WEG73054.1]
  OL234_09270 [WEG73139.1]
  OL234_00795 [WEG73478.1]
  OL234_03630 [WEG74013.1]
  OL234_03655 [WEG74018.1]
GH13
  OL234_05185 (TreC) [WEG72381.1]
GH18
  OL234_01785 [WEG73664.1]
GH18+CBM5
  OL234_01370 [WEG73584.1]
GH23
  OL234_06535 [WEG72640.1]
GH30
  OL234_05385 [WEG72419.1]
GH38
  OL234_07835 [WEG72883.1]
GH65
  OL234_04795 [WEG74217.1]
GH73
  OL234_02965 [WEG73889.1]
  OL234_04900 [WEG74238.1]
GH73+CBM50
  OL234_01725 [WEG73652.1]
GH125
  OL234_07830 [WEG72882.1]
GH170
  OL234_07675 [WEG72858.1]
  OL234_06600 [WEG72652.1]
  OL234_01030 [WEG73523.1]
GHnc
  OL234_10680 [WEG74420.1]
GT2
  OL234_02930 [WEG73882.1]
GT4
  OL234_05745 [WEG72490.1]
  OL234_01540 [WEG73616.1]
  OL234_01070 [WEG73531.1]
  OL234_02455 [WEG73793.1]
  OL234_02480 [WEG73797.1]
GT26
  OL234_02405 [WEG73783.1]
GT28
  OL234_02800 (MurG) [WEG74300.1]
GT51
  OL234_06515 [WEG72637.1]
  OL234_02060 [WEG73716.1]
  OL234_03870 [WEG74045.1]
GT119
  OL234_08250 [WEG72956.1]
  OL234_07915 [WEG72898.1]
CE9
  OL234_02895 (NagA) [WEG73875.1]
CEnc
  OL234_03320 [WEG73955.1]
AA10
  OL234_05800 (fragment) [WEG72500.1]
AA10+CBM5
  OL234_01325 [WEG73576.1]
CBM5
  OL234_06140 [WEG72567.1]
CBM50
  OL234_01640 [WEG73636.1]
  OL234_01650 [WEG73638.1]
  OL234_04735 [WEG74206.1]
  OL234_05025 [WEG74263.1]